EMBL GEMs Nesiotobacter exalbescens DSM 16456: Transport, Outer Membrane
Organism: Nesiotobacter exalbescens DSM 16456
24 reactions and 7 genes.
The model file names no subsystems; reactions are grouped by the subsystem or pathway that their identifiers have in BiGG, VMH, KEGG or MetaCyc, so a group may be only a fragment of its pathway.

reaction | equation | compartment | EC | gene rule | PMID
2DHGLCNtex: Ketogluconate transport via diffusion  extracellular to periplasm | 2-Dehydro-D-gluconate [extracellular space] <-> 2-Dehydro-D-gluconate [periplasm] | several | - | - | -
3MBtex: 3-methylbutanoic acid transport via diffusion (extracellular to periplasm) | 3-Methylbutanoic acid [extracellular space] <-> 3-Methylbutanoic acid [periplasm] | several | - | WP_081657565.1 | -
4HBZtex: 4-Hydroxybenzoate transport (extracellular) | 4-Hydroxybenzoate [extracellular space] <-> 4-Hydroxybenzoate [periplasm] | several | - | WP_081657565.1 | -
ASO4tex: Arsenate transporter (extracellular to periplasm) | Arsenate [extracellular space] <-> Arsenate [periplasm] | several | - | WP_081657565.1 | -
BTOHtex: Butanol transport via diffusion (extracellular to periplasm) | Butanol [extracellular space] <-> Butanol [periplasm] | several | - | WP_081657565.1 | -
BZALtex: Benzaldehyde transport via diffusion (Extra-organism to periplasm) | Benzaldehyde [periplasm] <-> Benzaldehyde [extracellular space] | several | - | WP_081657565.1 | -
CATECHOLtex: Catechol transport via diffusion  extracellular to periplasm | Catechol [extracellular space] <-> Catechol [periplasm] | several | - | - | -
DDCAtexi: Fatty acid (dodecanoate) transport via facilitated irreversible diffusion (extracellular to periplasm) | Dodecanoate (n-C12:0) [extracellular space] -> Dodecanoate (n-C12:0) [periplasm] | several | - | WP_051268793.1 | -
FEENTERtonex: Fe-enterobactin transport via ton system (extracellular) | Fe-enterobactin [extracellular space] + H+ [periplasm] -> H+ [cytosol] + Fe-enterobactin [periplasm] | several | - | - | -
HDCAtexi: Hexadecanoate transport via facilitated irreversible diffusion (extracellular to periplasm) | Hexadecanoate (n-C16:0) [extracellular space] -> Hexadecanoate (n-C16:0) [periplasm] | several | - | WP_051268793.1 | -
HDCEAtexi: Hexadecenoate transport via facilitated irreversible diffusion (extracellular to periplasm) | Hexadecenoate (n-C16:1) [extracellular space] -> Hexadecenoate (n-C16:1) [periplasm] | several | - | WP_051268793.1 | -
HPAtex: 4-hydroxyphenylacetate transport via diffusion (extracellular to periplasm) | 4-Hydroxyphenylacetate [extracellular space] <-> 4-Hydroxyphenylacetate [periplasm] | several | - | WP_028480676.1 or WP_028482949.1 | -
IBTtex: Isobutyrate transport via diffusion (extracellular to periplasm) | Isobutyrate [extracellular space] <-> Isobutyrate [periplasm] | several | - | WP_081657565.1 | -
K2L4Atex: KDO(2)-lipid IV A transport via vector (periplasm to extracellular) | KDO(2)-lipid IV(A) [periplasm] -> KDO(2)-lipid IV(A) [extracellular space] | several | - | - | -
OCDCAtexi: Octadecanoate transport via facilitated irreversible diffusion (extracellular to periplasm) | Octadecanoate (n-C18:0) [extracellular space] -> Octadecanoate (n-C18:0) [periplasm] | several | - | WP_051268793.1 | -
OCDCEAtexi: Octadecenoate (n-C18:1) transport via facilitated irreversible diffusion (extracellular to periplasm) | Octadecenoate (n-C18:1) [extracellular space] -> Octadecenoate (n-C18:1) [periplasm] | several | - | WP_051268793.1 | -
SALCHS4FEtonex: Salmochelin S4 Fe III transport via ton system extracellular | H+ [periplasm] + Salmochelin-S4-Fe-III [extracellular space] -> H+ [cytosol] + Salmochelin-S4-Fe-III [periplasm] | several | - | - | -
TOLtex: Toluene  outer membrane porin transport | Toluene [extracellular space] <-> Toluene [periplasm] | several | - | WP_081657565.1 | -
TTDCAtexi: Tetradecanoate transport via facilitated irreversible diffusion (extracellular to periplasm) | Tetradecanoate (n-C14:0) [extracellular space] -> Tetradecanoate (n-C14:0) [periplasm] | several | - | WP_051268793.1 | -
TTDCEAtexi: Tetradecenoate transport via facilitated irreversible diffusion (extracellular to periplasm) | Tetradecenoate (n-C14:1) [extracellular space] -> Tetradecenoate (n-C14:1) [periplasm] | several | - | WP_051268793.1 | -
NOVBCNtex: Novobiocin transport via diffusion (extracellular to periplasm) | Novobiocin [extracellular space] <-> Novobiocin [periplasm] | several | - | none (spontaneous) | -
NOVBCNtpp: Novobiocin transport via TolC system | H+ [periplasm] + Novobiocin [periplasm] -> H+ [cytosol] + Novobiocin [extracellular space] | several | - | WP_028480716.1 and WP_028480717.1 and WP_028482419.1 | -
RFAMPtex: Rifampin transport via diffusion (extracellular to periplasm) | Rifampin [extracellular space] <-> Rifampin [periplasm] | several | - | none (spontaneous) | -
RFAMPtpp: Rifampin transport via TolC system | H+ [periplasm] + Rifampin [periplasm] -> H+ [cytosol] + Rifampin [extracellular space] | several | - | WP_028480716.1 and WP_028480717.1 and WP_028482419.1 | -